A KEGG organism pathway
Organism: Rhizobium croatiense (Prokaryotes > Bacteria > Alphaproteobacteria > Rhizobium)
Genes are placed on KEGG's reference pathway by orthology. The organism may not use every step.

## Interactions and regulation (reference wiring, genes placed by orthology)
  Key: -> activation, -| inhibition, => induced expression, =| repressed expression, --- binding, -+- dissociation, ..> indirect effect, -/- lost interaction, ... state change.
  Orthophosphate is linked to phoR (relation type not given)
  phoR -> phoB (phosphorylation)
  phoB => PYR68_19525 [ALP]
  Potassium cation is linked to PYR68_13430 [envZ] (relation type not given)
  PYR68_13430 [envZ] -> PYR68_13435 [ompR] (phosphorylation)
  PYR68_16500 [tctE] -> PYR68_16495 [tctD] (phosphorylation)
  PYR68_16495 [tctD] => PYR68_15570 [tctA]/PYR68_16425 [tctA]; PYR68_15575 [tctB]/PYR68_16430 [tctB]; PYR68_15580 [tctC]/PYR68_16435 [tctC]
  PYR68_00150 [glnD] -> PYR68_08920 [glnB]
  PYR68_08920 [glnB] -> PYR68_08370 [glnL]
  PYR68_08370 [glnL] -> ntrC (phosphorylation)
  ntrC => glnA group (glnA, PYR68_01850 [glnA], PYR68_05010 [glnA], PYR68_12880 [glnA], PYR68_13915 [glnA])
  Nitrogen is linked to PYR68_08370 [glnL] and PYR68_08405 [ntrY] (relation type not given)
  PYR68_08405 [ntrY] -> PYR68_08410 [ntrX] (phosphorylation)
  Succinate/(S)-Malate/L-Aspartate is linked to PYR68_13290 [dctB]/PYR68_15590 [dctB] (relation type not given)
  PYR68_13290 [dctB]/PYR68_15590 [dctB] -> PYR68_13295 [dctD]/PYR68_15585 [dctD] (phosphorylation)
  PYR68_13295 [dctD]/PYR68_15585 [dctD] => PYR68_13285 [dctA]
  PYR68_19850 [chvG] -> PYR68_19855 [chvI] (phosphorylation)
  the complex of PYR68_01515 [cheA] + PYR68_21340 [tsr] group (PYR68_21340 [tsr], PYR68_00250 [mcp], PYR68_00275 [mcp], PYR68_00425 [mcp], PYR68_01020 [mcp], PYR68_01500 [mcp], PYR68_01865 [mcp], PYR68_01870 [mcp], PYR68_02705 [mcp], PYR68_02840 [mcp], PYR68_04105 [mcp], PYR68_04655 [mcp], PYR68_11170 [mcp], PYR68_12595 [mcp], PYR68_15860 [mcp], PYR68_18195 [mcp]) + PYR68_01520 [cheW]/PYR68_12600 [cheW]/PYR68_18190 [cheW] -> cheY1/PYR68_01535 [cheY]/PYR68_15060 [cheY]; cheB (phosphorylation)
  cheB -| PYR68_21340 [tsr] group (demethylation)
  cheR -> PYR68_21340 [tsr] group (methylation)
  PYR68_04645 [divJ] -> PYR68_06470 [pleD]; PYR68_06465 [divK] (phosphorylation)
  PYR68_06465 [divK] -> PYR68_04900 [pleC]/PYR68_10540 [pleC]
  PYR68_06465 [divK] -| PYR68_09960 [cckA] (indirect effect)
  PYR68_09960 [cckA] -> PYR68_15065 [chpT] (phosphorylation)
  PYR68_15065 [chpT] -| cpdR1/PYR68_17880 [cpdR] (phosphorylation)
  PYR68_15065 [chpT] -> ctrA (phosphorylation)
  PYR68_04900 [pleC]/PYR68_10540 [pleC] -> PYR68_06470 [pleD] (phosphorylation)
  PYR68_06470 [pleD] is linked to 3',5'-Cyclic diGMP (relation type not given)
  PYR68_19965 [regB] -> PYR68_19960 [regA] (phosphorylation)
  PYR68_19960 [regA] => PYR68_11560 [CYC]/PYR68_20420 [CYC]; petA; PYR68_13575 [CYTB]; PYR68_13570 [CYC1]

## Genes
  phoR (PYR68_00920): phosphate regulon sensor histidine kinase PhoR [K07636; EC 2.7.13.3]
  phoB (PYR68_00950): phosphate regulon transcriptional regulator PhoB [K07657]
  PYR68_19525: alkaline phosphatase [K01077; EC 3.1.3.1]
  PYR68_09060: metallophosphoesterase [K01113; EC 3.1.3.1]
  PYR68_00925: substrate-binding domain-containing protein [K02040]
  PYR68_13430: ATP-binding protein [K07638; EC 2.7.13.3]
  PYR68_13435: response regulator transcription factor [K07659]
  PYR68_03900: DegQ family serine endoprotease [K04771; EC 3.4.21.107]
  PYR68_04880: Do family serine endopeptidase [K04771; EC 3.4.21.107]
  PYR68_12405: DegQ family serine endoprotease [K04771; EC 3.4.21.107]
  PYR68_01665: flagellin [K02406]
  PYR68_01670: flagellin [K02406]
  PYR68_01675: flagellin [K02406]
  PYR68_01680: flagellin [K02406]
  PYR68_12495: flagellin [K02406]
  PYR68_19610: flagellin [K02406]
  motA (PYR68_01590): flagellar motor stator protein MotA [K02556]
  PYR68_16500: sensor histidine kinase N-terminal domain-containing protein [K07649; EC 2.7.13.3]
  PYR68_16495: response regulator transcription factor [K07774]
  PYR68_15570: tripartite tricarboxylate transporter permease [K07793]
  PYR68_16425: tripartite tricarboxylate transporter permease [K07793]
  PYR68_15575: tripartite tricarboxylate transporter TctB family protein [K07794]
  PYR68_16430: tripartite tricarboxylate transporter TctB family protein [K07794]
  PYR68_15580: tripartite tricarboxylate transporter substrate-binding protein [K07795]
  PYR68_16435: tripartite tricarboxylate transporter substrate binding protein [K07795]
  PYR68_06135: COX15/CtaA family protein [K02259; EC 1.17.99.9]
  dnaA (PYR68_00005): chromosomal replication initiator protein DnaA [K02313]
  mprF (PYR68_15925): bifunctional lysylphosphatidylglycerol flippase/synthetase MprF [K14205; EC 2.3.2.3]
  PYR68_19850: sensor histidine kinase [K14980; EC 2.7.13.3]
  PYR68_19855: response regulator transcription factor [K14981]
  PYR68_19470: CoA ester lyase [K01644; EC 4.1.3.34]
  PYR68_07000: response regulator transcription factor [K07684]
  PYR68_19015: LuxR family transcriptional regulator [K07782]
  PYR68_14355: beta-lactamase [K01467; EC 3.5.2.6]
  PYR68_04710: fatty acid desaturase [K10255; EC 1.14.19.23, 1.14.19.45]
  PYR68_17700: Flp family type IVb pilin [K02651]
  PYR68_20780: Flp family type IVb pilin [K02651]
  cpaB (PYR68_20790): Flp pilus assembly protein CpaB [K02279]
  PYR68_20795: type II and III secretion system protein family protein [K02280]
  PYR68_20805: CpaE family protein [K02282]
  PYR68_20810: CpaF family protein [K02283; EC 7.4.2.8]
  PYR68_20815: type II secretion system F family protein [K12510]
  PYR68_20820: type II secretion system F family protein [K12511]
  PYR68_00150: [protein-PII] uridylyltransferase [K00990; EC 2.7.7.59]
  PYR68_08920: P-II family nitrogen regulator [K04751]
  PYR68_08370: nitrogen regulation protein NR(II) [K07708; EC 2.7.13.3]
  ntrC (PYR68_08375): nitrogen regulation protein NR(I) [K07712]
  PYR68_01850: glutamine synthetase family protein [K01915; EC 6.3.1.2]
  PYR68_05010: glutamine synthetase family protein [K01915; EC 6.3.1.2]
  glnA (PYR68_08915): type I glutamate--ammonia ligase [K01915; EC 6.3.1.2]
  PYR68_12880: glutamine synthetase family protein [K01915; EC 6.3.1.2]
  PYR68_13915: glutamine synthetase beta-grasp domain-containing protein [K01915; EC 6.3.1.2]
  PYR68_08405: PAS domain-containing sensor histidine kinase [K13598; EC 2.7.13.3]
  PYR68_08410: sigma-54 dependent transcriptional regulator [K13599]
  PYR68_01160: acetyl-CoA C-acetyltransferase [K00626; EC 2.3.1.9]
  PYR68_19100: acetyl-CoA C-acetyltransferase [K00626; EC 2.3.1.9]
  PYR68_13290: ATP-binding protein [K10125; EC 2.7.13.3]
  PYR68_15590: sensor histidine kinase [K10125; EC 2.7.13.3]
  PYR68_13295: sigma-54 dependent transcriptional regulator [K10126]
  PYR68_15585: sigma-54 dependent transcriptional regulator [K10126]
  PYR68_13285: dicarboxylate/amino acid:cation symporter [K11103]
  rpoN (PYR68_00235): RNA polymerase factor sigma-54 [K03092]
  cheR (PYR68_01525): protein-glutamate O-methyltransferase CheR [K00575; EC 2.1.1.80]
  PYR68_00250: methyl-accepting chemotaxis protein [K03406]
  PYR68_00275: methyl-accepting chemotaxis protein [K03406]
  PYR68_00425: methyl-accepting chemotaxis protein [K03406]
  PYR68_01020: methyl-accepting chemotaxis protein [K03406]
  PYR68_01500: globin-coupled sensor protein [K03406]
  PYR68_01865: methyl-accepting chemotaxis protein [K03406]
  PYR68_01870: methyl-accepting chemotaxis protein [K03406]
  PYR68_02705: methyl-accepting chemotaxis protein [K03406]
  PYR68_02840: methyl-accepting chemotaxis protein [K03406]
  PYR68_04105: PAS domain-containing methyl-accepting chemotaxis protein [K03406]
  PYR68_04655: methyl-accepting chemotaxis protein [K03406]
  PYR68_11170: methyl-accepting chemotaxis protein [K03406]
  PYR68_12595: HAMP domain-containing methyl-accepting chemotaxis protein [K03406]
  PYR68_15860: methyl-accepting chemotaxis protein [K03406]
  PYR68_18195: PAS domain-containing methyl-accepting chemotaxis protein [K03406]
  PYR68_21340: HAMP domain-containing methyl-accepting chemotaxis protein [K05874]
  PYR68_01520: chemotaxis protein CheW [K03408]
  PYR68_12600: chemotaxis protein CheW [K03408]
  PYR68_18190: chemotaxis protein CheW [K03408]
  PYR68_01515: chemotaxis protein CheA [K03407; EC 2.7.13.3]
  cheY1 (PYR68_01510): chemotaxis response regulator CheY1 [K03413]
  PYR68_01535: response regulator [K03413]
  PYR68_15060: response regulator [K03413]
  cheB (PYR68_01530): protein-glutamate O-methylesterase CheB [K03412; EC 3.1.1.61, 3.5.1.44]
  PYR68_04900: ATP-binding protein [K07716; EC 2.7.13.3]
  PYR68_10540: HAMP domain-containing sensor histidine kinase [K07716; EC 2.7.13.3]
  PYR68_06470: PleD family two-component system response regulator [K02488; EC 2.7.7.65]
  PYR68_04645: HAMP domain-containing sensor histidine kinase [K11357; EC 2.7.13.3]
  PYR68_06465: response regulator [K11443]
  PYR68_09960: response regulator [K13587; EC 2.7.13.3]
  PYR68_15065: histidine phosphotransferase family protein [K13588]
  ctrA (PYR68_15055): cell cycle two-component system response regulator CtrA [K13584]
  cpdR1 (PYR68_16365): response regulator CpdR1 [K13589]
  PYR68_17880: response regulator [K13589]
  PYR68_09875: glutaminase [K01425; EC 3.5.1.2]
  PYR68_19965: ActS/PrrB/RegB family redox-sensitive histidine kinase [K15011; EC 2.7.13.3]
  PYR68_19960: ActR/PrrA/RegA family redox response regulator transcription factor [K15012]
  petA (PYR68_13580): ubiquinol-cytochrome c reductase iron-sulfur subunit [K00411; EC 7.1.1.8]
  PYR68_13575: cytochrome b N-terminal domain-containing protein [K00412]
  PYR68_13570: cytochrome c1 [K00413]
  PYR68_11560: cytochrome c family protein [K08738]
  PYR68_20420: cytochrome c family protein [K08738]
  PYR68_06115: polysaccharide export protein [K01991]
  PYR68_14555: polysaccharide export protein [K01991]
  PYR68_18675: low molecular weight phosphotyrosine protein phosphatase [K25307; EC 3.1.3.48]
  PYR68_06120: Wzz/FepE/Etk N-terminal domain-containing protein [K16692; EC 2.7.10.3]
  PYR68_20100: glycosyl hydrolase [K01179; EC 3.2.1.4]
  PYR68_20900: glycoside hydrolase family 5 protein [K01179; EC 3.2.1.4]

The pathway described above: Two-component system - Rhizobium croatiense
KEGG pathway rct02020
Class: Environmental Information Processing > Signal transduction
